Glycine cleavage in Haliscomenobacter hydrossis DSM 1100

Genome GCF_000212735.1 (Bacteroidota); 5 of 5 orthologous groups present.

- GcvP1, Glycine cleavage system protein P (pyridoxal-binding), N-terminal domain (COG0403; EC 1.4.4.2): HALHY_RS02120 (WP_013762894.1, 955 aa)
- GcvP2, Glycine cleavage system protein P (pyridoxal-binding), C-terminal domain (COG1003; EC 1.4.4.2): HALHY_RS02120 (WP_013762894.1, 955 aa)
- GcvT, Glycine cleavage system protein T (aminomethyltransferase) (COG0404; EC 2.1.2.10): HALHY_RS18175 (WP_013766008.1, 377 aa)
- GcvH, Glycine cleavage system protein H (lipoate-binding) (COG0509): HALHY_RS10055 (WP_013764438.1, 127 aa)
- Lpd, Dihydrolipoyl dehydrogenase (COG1249; EC 1.8.1.4): HALHY_RS16845 (WP_013765752.1, 467 aa), HALHY_RS29415 (WP_013768230.1, 465 aa)
